Thiamine metabolism - Mesorhizobium japonicum MAFF 303099
KEGG pathway mlo00730
Organism: Mesorhizobium japonicum MAFF 303099 (Prokaryotes > Bacteria > Alphaproteobacteria > Mesorhizobium)
Projected from a reference pathway through KEGG orthologs, so not all of it need apply to this organism.
Class: Metabolism > Metabolism of cofactors and vitamins

[Thiamine biosynthesis, prokaryotes, AIR (+ DXP/glycine) => TMP/TPP (module M00895, partly present)]
1. Sulfur-carrier protein => Adenylyl-[sulfur-carrier protein]. Reaction R07459. No gene is listed for this step.
2. Adenylyl-[sulfur-carrier protein] => Thiocarboxy-[sulfur-carrier protein]. Reaction R07461. No gene is listed for this step.
3. New starting compound: Glycine => Iminoglycine. Glycine + Oxygen <=> Iminoglycine + Hydrogen peroxide (R07463, EC 1.4.3.19). Catalysed by glycine oxidase: thiamine biosynthesis oxidoreductase (mll5793).
4. 1-Deoxy-D-xylulose 5-phosphate + Iminoglycine + Thiocarboxy-[sulfur-carrier protein] => 2-[(2R,5Z)-2-Carboxy-4-methylthiazol-5(2H)-ylidene]ethyl phosphate. 1-Deoxy-D-xylulose 5-phosphate + Iminoglycine + Thiocarboxy-[sulfur-carrier protein] <=> 2-[(2R,5Z)-2-Carboxy-4-methylthiazol-5(2H)-ylidene]ethyl phosphate + Sulfur-carrier protein + 2 H2O (R10247, EC 2.8.1.10). Catalysed by thiazole synthase: thiamin biosynthesis (mll5790).
5. 2-[(2R,5Z)-2-Carboxy-4-methylthiazol-5(2H)-ylidene]ethyl phosphate => 2-(2-Carboxy-4-methylthiazol-5-yl)ethyl phosphate. Reaction R09977. No gene is listed for this step.
6. New starting compound: Aminoimidazole ribotide => 4-Amino-2-methyl-5-(phosphooxymethyl)pyrimidine. Aminoimidazole ribotide + S-Adenosyl-L-methionine <=> 4-Amino-2-methyl-5-(phosphooxymethyl)pyrimidine + 5'-Deoxyadenosine + L-Methionine + Formate + CO (R03472, EC 4.1.99.17). Catalysed by phosphomethylpyrimidine synthase: thiamin biosynthesis protein (mll5795).
7. 4-Amino-2-methyl-5-(phosphooxymethyl)pyrimidine => 4-Amino-5-hydroxymethyl-2-methylpyrimidine diphosphate. ATP + 4-Amino-2-methyl-5-(phosphooxymethyl)pyrimidine <=> ADP + 4-Amino-5-hydroxymethyl-2-methylpyrimidine diphosphate (R04509, EC 2.7.4.7). Catalysed by hydroxymethylpyrimidine/phosphomethylpyrimidine kinase: mll5788.
8. 4-Amino-5-hydroxymethyl-2-methylpyrimidine diphosphate + 2-(2-Carboxy-4-methylthiazol-5-yl)ethyl phosphate => Thiamin monophosphate. 4-Amino-5-hydroxymethyl-2-methylpyrimidine diphosphate + 2-(2-Carboxy-4-methylthiazol-5-yl)ethyl phosphate <=> Thiamin monophosphate + Diphosphate + CO2 (R10712, EC 2.5.1.3). Catalysed by thiamine-phosphate pyrophosphorylase: mll5789, mlr3913.
9. Thiamin monophosphate => Thiamin diphosphate. Reaction R00617. No gene is listed for this step.

[Thiamine salvage pathway, HMP/HET => TMP (module M00899, partly present)]
1. 5-(2-Hydroxyethyl)-4-methylthiazole => 4-Methyl-5-(2-phosphooxyethyl)thiazole. Reaction R04448. No gene is listed for this step.
2. New starting compound: 4-Amino-5-hydroxymethyl-2-methylpyrimidine => 4-Amino-2-methyl-5-(phosphooxymethyl)pyrimidine. ATP + 4-Amino-5-hydroxymethyl-2-methylpyrimidine <=> ADP + 4-Amino-2-methyl-5-(phosphooxymethyl)pyrimidine (R03471, EC 2.7.1.49). Catalysed by hydroxymethylpyrimidine/phosphomethylpyrimidine kinase: mll5788.
3. 4-Amino-2-methyl-5-(phosphooxymethyl)pyrimidine => 4-Amino-5-hydroxymethyl-2-methylpyrimidine diphosphate. Reaction R04509 (mll5788), as in step 7 of module M00895.
4. 4-Amino-5-hydroxymethyl-2-methylpyrimidine diphosphate + 4-Methyl-5-(2-phosphooxyethyl)thiazole => Thiamin monophosphate. 4-Amino-5-hydroxymethyl-2-methylpyrimidine diphosphate + 4-Methyl-5-(2-phosphooxyethyl)thiazole <=> Diphosphate + Thiamin monophosphate (R03223, EC 2.5.1.3). Catalysed by thiamine-phosphate pyrophosphorylase: mll5789, mlr3913.

[Further reactions]
- Thiamin monophosphate => Thiamine. Thiamin monophosphate + H2O <=> Thiamine + Orthophosphate (R02135, EC 3.1.3.100). Catalysed by ribosome biogenesis GTPase / thiamine phosphate phosphatase: mlr1879.
- Thiamine => Thiamin diphosphate. ATP + Thiamine <=> AMP + Thiamin diphosphate (R00619, EC 2.7.6.2). Catalysed by thiamine pyrophosphokinase: mlr3869.
- Thiamin diphosphate => Thiamin monophosphate. Thiamin diphosphate + H2O <=> Thiamin monophosphate + Orthophosphate (R00615, EC 3.6.1.-). Catalysed by ribosome biogenesis GTPase / thiamine phosphate phosphatase: mlr1879.
- Thiamin diphosphate => Thiamin triphosphate. Thiamin diphosphate + ADP <=> Thiamin triphosphate + AMP (R11319, EC 2.7.4.3). Catalysed by adenylate kinase: mlr0322.
- D-Glyceraldehyde 3-phosphate + Pyruvate => 1-Deoxy-D-xylulose 5-phosphate. Pyruvate + D-Glyceraldehyde 3-phosphate <=> 1-Deoxy-D-xylulose 5-phosphate + CO2 (R05636, EC 2.2.1.7). Catalysed by 1-deoxy-D-xylulose-5-phosphate synthase: mlr7474.
- [Enzyme]-cysteine + L-Cysteine => [Enzyme]-S-sulfanylcysteine. [Enzyme]-cysteine + L-Cysteine <=> [Enzyme]-S-sulfanylcysteine + L-Alanine (R07460, EC 2.8.1.7). Catalysed by cysteine desulfurase: nitrogenase cofactor synthesis protein (mll5865), nitrogenase cofactor synthesis protein (mlr0015).
